NAD(+) biosynthesis in Corynebacterium ureicelerivorans

Class: Cofactor biosynthesis. Proteins placed by automatic annotation (unreviewed entries).

Sub-pathway: nicotinate D-ribonucleotide from nicotinate
Step 1 of 1: nicotinate phosphoribosyltransferase (EC 6.3.4.21). Genes: CUREI_09190 (A0A077HK54)
  5-phospho-alpha-D-ribose 1-diphosphate + nicotinate + ATP + H2O = nicotinate beta-D-ribonucleotide + ADP + phosphate + diphosphate [RHEA:36163]

Sub-pathway: quinolinate from iminoaspartate
Step 1 of 1: quinolinate synthase (EC 2.5.1.72). Genes: nadA (CUREI_05280, A0A077HI93)
  iminosuccinate + dihydroxyacetone phosphate = quinolinate + phosphate + 2 H2O + H(+) [RHEA:25888]

Sub-pathway: nicotinate D-ribonucleotide from quinolinate
Step 1 of 1: nicotinate-nucleotide diphosphorylase (carboxylating) (EC 2.4.2.19). Genes: CUREI_05275 (A0A077HQ64)
  nicotinate beta-D-ribonucleotide + CO2 + diphosphate = quinolinate + 5-phospho-alpha-D-ribose 1-diphosphate + 2 H(+) [RHEA:12733]

Sub-pathway: deamido-NAD(+) from nicotinate D-ribonucleotide
Step 1 of 1: nicotinate-nucleotide adenylyltransferase (EC 2.7.7.18). Genes: nadD (CUREI_08800, A0A077HM66)
  nicotinate beta-D-ribonucleotide + ATP + H(+) = deamido-NAD(+) + diphosphate [RHEA:22860]

Sub-pathway: NAD(+) from deamido-NAD(+) (ammonia route)
Step 1 of 1: NAD(+) synthase (EC 6.3.1.5). Genes: nadE (CUREI_09240, A0A077HS05)
  deamido-NAD(+) + NH4(+) + ATP = AMP + diphosphate + NAD(+) + H(+) [RHEA:21188]
